A KEGG organism pathway
Organism: Diuraphis noxia (Russian wheat aphid) (Eukaryotes > Animals > Insects > other Insecta)
Projected from a reference pathway through KEGG orthologs, so not all of it need apply to this organism.

Reactions:
* (1R,2S)-Naphthalene 1,2-oxide => (1R)-Hydroxy-(2R)-glutathionyl-1,2-dihydronaphthalene. (1R,2S)-Naphthalene 1,2-oxide + Glutathione <=> (1R)-Hydroxy-(2R)-glutathionyl-1,2-dihydronaphthalene (R07002, EC 2.5.1.18). Catalysed by glutathione S-transferase: 107163884, 107165292, 107166187, 107171321, 107171413; prostaglandin-H2 D-isomerase / glutathione transferase: 107163577, 107165620, 107168449, 107169343, 107169986.
* 1,2-Dihydronaphthalene-1,2-diol => Naphthalene-1,2-diol. 1,2-Dihydronaphthalene-1,2-diol + NADP+ <=> Naphthalene-1,2-diol + NADPH + H+ (R07015, EC 1.3.1.20). Catalysed by dihydrodiol dehydrogenase / D-xylose 1-dehydrogenase (NADP): 107164951, 107165480.
* (1S,2R)-Naphthalene 1,2-oxide => (1R)-Glutathionyl-(2R)-hydroxy-1,2-dihydronaphthalene. (1S,2R)-Naphthalene 1,2-oxide + Glutathione <=> (1R)-Glutathionyl-(2R)-hydroxy-1,2-dihydronaphthalene (R07003, EC 2.5.1.18). Catalysed by glutathione S-transferase: 107163884, 107165292, 107166187, 107171321, 107171413; prostaglandin-H2 D-isomerase / glutathione transferase: 107163577, 107165620, 107168449, 107169343, 107169986.
* (1S,2R)-Naphthalene 1,2-oxide => (1S)-Hydroxy-(2S)-glutathionyl-1,2-dihydronaphthalene. (1S,2R)-Naphthalene 1,2-oxide + Glutathione <=> (1S)-Hydroxy-(2S)-glutathionyl-1,2-dihydronaphthalene (R07004, EC 2.5.1.18). Catalysed by glutathione S-transferase: 107163884, 107165292, 107166187, 107171321, 107171413; prostaglandin-H2 D-isomerase / glutathione transferase: 107163577, 107165620, 107168449, 107169343, 107169986.
* 1-Nitronaphthalene-7,8-oxide => 1-Nitro-7-hydroxy-8-glutathionyl-7,8-dihydronaphthalene. 1-Nitronaphthalene-7,8-oxide + Glutathione <=> 1-Nitro-7-hydroxy-8-glutathionyl-7,8-dihydronaphthalene (R07023, EC 2.5.1.18). Catalysed by glutathione S-transferase: 107163884, 107165292, 107166187, 107171321, 107171413; prostaglandin-H2 D-isomerase / glutathione transferase: 107163577, 107165620, 107168449, 107169343, 107169986.
* 1-Nitronaphthalene-7,8-oxide => 1-Nitro-7-glutathionyl-8-hydroxy-7,8-dihydronaphthalene. 1-Nitronaphthalene-7,8-oxide + Glutathione <=> 1-Nitro-7-glutathionyl-8-hydroxy-7,8-dihydronaphthalene (R07024, EC 2.5.1.18). Catalysed by glutathione S-transferase: 107163884, 107165292, 107166187, 107171321, 107171413; prostaglandin-H2 D-isomerase / glutathione transferase: 107163577, 107165620, 107168449, 107169343, 107169986.
* 1-Nitronaphthalene-5,6-oxide => 1-Nitro-5-hydroxy-6-glutathionyl-5,6-dihydronaphthalene. 1-Nitronaphthalene-5,6-oxide + Glutathione <=> 1-Nitro-5-hydroxy-6-glutathionyl-5,6-dihydronaphthalene (R07025, EC 2.5.1.18). Catalysed by glutathione S-transferase: 107163884, 107165292, 107166187, 107171321, 107171413; prostaglandin-H2 D-isomerase / glutathione transferase: 107163577, 107165620, 107168449, 107169343, 107169986.
* 1-Nitronaphthalene-5,6-oxide => 1-Nitro-5-glutathionyl-6-hydroxy-5,6-dihydronaphthalene. 1-Nitronaphthalene-5,6-oxide + Glutathione <=> 1-Nitro-5-glutathionyl-6-hydroxy-5,6-dihydronaphthalene (R07026, EC 2.5.1.18). Catalysed by glutathione S-transferase: 107163884, 107165292, 107166187, 107171321, 107171413; prostaglandin-H2 D-isomerase / glutathione transferase: 107163577, 107165620, 107168449, 107169343, 107169986.
* Bromobenzene-3,4-oxide => 3,4-Dihydro-3-hydroxy-4-S-glutathionyl bromobenzene. Bromobenzene-3,4-oxide + Glutathione <=> 3,4-Dihydro-3-hydroxy-4-S-glutathionyl bromobenzene (R07069, EC 2.5.1.18). Catalysed by glutathione S-transferase: 107163884, 107165292, 107166187, 107171321, 107171413; prostaglandin-H2 D-isomerase / glutathione transferase: 107163577, 107165620, 107168449, 107169343, 107169986.
* Bromobenzene-2,3-oxide => 2,3-Dihydro-2-S-glutathionyl-3-hydroxy bromobenzene. Bromobenzene-2,3-oxide + Glutathione <=> 2,3-Dihydro-2-S-glutathionyl-3-hydroxy bromobenzene (R07070, EC 2.5.1.18). Catalysed by glutathione S-transferase: 107163884, 107165292, 107166187, 107171321, 107171413; prostaglandin-H2 D-isomerase / glutathione transferase: 107163577, 107165620, 107168449, 107169343, 107169986.
* Benzo[a]pyrene-7,8-dihydrodiol => 7,8-Dihydro-7-hydroxy-8-S-glutathionyl-benzo[a]pyrene. Benzo[a]pyrene-7,8-dihydrodiol + Glutathione <=> 7,8-Dihydro-7-hydroxy-8-S-glutathionyl-benzo[a]pyrene + H2O (R07084, EC 2.5.1.18). Catalysed by glutathione S-transferase: 107163884, 107165292, 107166187, 107171321, 107171413; prostaglandin-H2 D-isomerase / glutathione transferase: 107163577, 107165620, 107168449, 107169343, 107169986.
* Benzo[a]pyrene-4,5-oxide => 4,5-Dihydro-4-hydroxy-5-S-glutathionyl-benzo[a]pyrene. Benzo[a]pyrene-4,5-oxide + Glutathione <=> 4,5-Dihydro-4-hydroxy-5-S-glutathionyl-benzo[a]pyrene (R07083, EC 2.5.1.18). Catalysed by glutathione S-transferase: 107163884, 107165292, 107166187, 107171321, 107171413; prostaglandin-H2 D-isomerase / glutathione transferase: 107163577, 107165620, 107168449, 107169343, 107169986.
* 2,2-Dichloroacetaldehyde => S-(2,2-Dichloro-1-hydroxy)ethyl glutathione. 2,2-Dichloroacetaldehyde + Glutathione <=> S-(2,2-Dichloro-1-hydroxy)ethyl glutathione (R07091, EC 2.5.1.18). Catalysed by glutathione S-transferase: 107163884, 107165292, 107166187, 107171321, 107171413; prostaglandin-H2 D-isomerase / glutathione transferase: 107163577, 107165620, 107168449, 107169343, 107169986.
* 1,1-Dichloroethylene epoxide => 2-(S-Glutathionyl)acetyl chloride. 1,1-Dichloroethylene epoxide + Glutathione <=> 2-(S-Glutathionyl)acetyl chloride + Hydrochloric acid (R07092, EC 2.5.1.18). Catalysed by glutathione S-transferase: 107163884, 107165292, 107166187, 107171321, 107171413; prostaglandin-H2 D-isomerase / glutathione transferase: 107163577, 107165620, 107168449, 107169343, 107169986.
* 2-(S-Glutathionyl)acetyl chloride => 2-(S-Glutathionyl)acetyl glutathione. 2-(S-Glutathionyl)acetyl chloride + Glutathione <=> 2-(S-Glutathionyl)acetyl glutathione + Hydrochloric acid (R07094, EC 2.5.1.18). Catalysed by glutathione S-transferase: 107163884, 107165292, 107166187, 107171321, 107171413; prostaglandin-H2 D-isomerase / glutathione transferase: 107163577, 107165620, 107168449, 107169343, 107169986.
* Chloroacetyl chloride => S-(2-Chloroacetyl)glutathione. Chloroacetyl chloride + Glutathione <=> S-(2-Chloroacetyl)glutathione + Hydrochloric acid (R07093, EC 2.5.1.18). Catalysed by glutathione S-transferase: 107163884, 107165292, 107166187, 107171321, 107171413; prostaglandin-H2 D-isomerase / glutathione transferase: 107163577, 107165620, 107168449, 107169343, 107169986.
* Chloral hydrate => Trichloroethanol. Chloral hydrate + NADH + H+ <=> Trichloroethanol + NAD+ + H2O (R07105, EC 1.1.1.1). Catalysed by S-(hydroxymethyl)glutathione dehydrogenase / alcohol dehydrogenase: Fdh (107173845).
* Trichloroethanol <=> Trichloroethanol glucuronide. Trichloroethanol + UDP-glucuronate <=> Trichloroethanol glucuronide + UDP (R07106, EC 2.4.1.17). Catalysed by glucuronosyltransferase: 107161860, 107162138, 107162873, 107162972, 107163610, 107164948, 107164952, 107165124, 107165341, 107165342, 107165487, 107165717, 107165718, 107166073, 107166941, 107166944, 107166952, 107167143, 107167744, 107170304, 107173263, 107173286, 107173310, 107173322, 107173742, 107173743.
* Trichloroethene => S-(1,2-Dichlorovinyl)glutathione. Trichloroethene + Glutathione <=> S-(1,2-Dichlorovinyl)glutathione + Hydrochloric acid (R07100, EC 2.5.1.18). Catalysed by glutathione S-transferase: 107163884, 107165292, 107166187, 107171321, 107171413; prostaglandin-H2 D-isomerase / glutathione transferase: 107163577, 107165620, 107168449, 107169343, 107169986.
* 2-Bromoacetaldehyde => S-(Formylmethyl)glutathione. 2-Bromoacetaldehyde + Glutathione <=> S-(Formylmethyl)glutathione + Hydrobromic acid (R07116, EC 2.5.1.18). Catalysed by glutathione S-transferase: 107163884, 107165292, 107166187, 107171321, 107171413; prostaglandin-H2 D-isomerase / glutathione transferase: 107163577, 107165620, 107168449, 107169343, 107169986.
* 1,2-Dibromoethane => Glutathione episulfonium ion. 1,2-Dibromoethane + Glutathione + H+ <=> Glutathione episulfonium ion + 2 Hydrobromic acid (R07113, EC 2.5.1.18). Catalysed by glutathione S-transferase: 107163884, 107165292, 107166187, 107171321, 107171413; prostaglandin-H2 D-isomerase / glutathione transferase: 107163577, 107165620, 107168449, 107169343, 107169986.
* Aflatoxin B1-exo-8,9-epoxide => Aflatoxin B1exo-8,9-epoxide-GSH. Aflatoxin B1-exo-8,9-epoxide + Glutathione <=> Aflatoxin B1exo-8,9-epoxide-GSH (R09409, EC 2.5.1.18). Catalysed by glutathione S-transferase: 107163884, 107165292, 107166187, 107171321, 107171413; prostaglandin-H2 D-isomerase / glutathione transferase: 107163577, 107165620, 107168449, 107169343, 107169986.
* 4-(N-Nitrosomethylamino)-1-(3-pyridyl)-1-butanone => 4-(Methylnitrosamino)-1-(3-pyridyl)-1-butanol. 4-(N-Nitrosomethylamino)-1-(3-pyridyl)-1-butanone + NADPH + H+ <=> 4-(Methylnitrosamino)-1-(3-pyridyl)-1-butanol + NADP+ (R09420, EC 1.1.1.184). Catalysed by carbonyl reductase 1: 107164342.
* Links 4-(Methylnitrosamino)-1-(3-pyridyl)-1-butanol and 4-(Methylnitrosamino)-1-(3-pyridyl)-1-butanol glucuronide. 4-(Methylnitrosamino)-1-(3-pyridyl)-1-butanol + UDP-glucuronate <=> 4-(Methylnitrosamino)-1-(3-pyridyl)-1-butanol glucuronide + UDP (R09426, EC 2.4.1.17). Catalysed by glucuronosyltransferase: 107161860, 107162138, 107162873, 107162972, 107163610, 107164948, 107164952, 107165124, 107165341, 107165342, 107165487, 107165717, 107165718, 107166073, 107166941, 107166944, 107166952, 107167143, 107167744, 107170304, 107173263, 107173286, 107173310, 107173322, 107173742, 107173743.
* Links 4-(Methylnitrosamino)-1-(3-pyridyl)-1-butanol and NNAL-N-glucuronide. 4-(Methylnitrosamino)-1-(3-pyridyl)-1-butanol + UDP-glucuronate <=> NNAL-N-glucuronide + UDP (R09427, EC 2.4.1.17). Catalysed by glucuronosyltransferase: 107161860, 107162138, 107162873, 107162972, 107163610, 107164948, 107164952, 107165124, 107165341, 107165342, 107165487, 107165717, 107165718, 107166073, 107166941, 107166944, 107166952, 107167143, 107167744, 107170304, 107173263, 107173286, 107173310, 107173322, 107173742, 107173743.

Compounds on the reference map, across all species:
Nicotine; Naphthalene; 1,4-Naphthoquinone; Naphthalene-1,2-diol; 1,2-Dihydronaphthalene-1,2-diol; Chloroacetic acid; Trichloroethene; Aflatoxin B1; Chloral hydrate; Trichloroethanol; Benzo[a]pyrene; Bromobenzene; 1,2-Dibromoethane; TCE epoxide; Dichloroacetate; Trichloroacetate; Aflatoxin B1exo-8,9-epoxide-GSH; 2-Naphthol; 1-Naphthol; 1,1-Dichloroethylene; 1-Nitronaphthalene; 4-Bromophenol; 9-Hydroxybenzo[a]pyrene; 1,2-Naphthoquinone; 1,2-Dihydroxy-3,4-epoxy-1,2,3,4-tetrahydronaphthalene; 1,4-Dihydroxynaphthalene; (1R,2S)-Naphthalene 1,2-oxide; (1S,2R)-Naphthalene 1,2-oxide; 1-Nitrosonaphthalene; N-Hydroxy-1-aminonaphthalene; 1-Naphthylamine; (1R)-Hydroxy-(2R)-glutathionyl-1,2-dihydronaphthalene; (1S)-Hydroxy-(2S)-glutathionyl-1,2-dihydronaphthalene; (1R)-Glutathionyl-(2R)-hydroxy-1,2-dihydronaphthalene; (1R)-Hydroxy-(2R)-N-acetyl-L-cysteinyl-1,2-dihydronaphthalene; (1R)-N-Acetyl-L-cysteinyl-(2R)-hydroxy-1,2-dihydronaphthalene; (1S)-Hydroxy-(2S)-N-acetyl-L-cysteinyl-1,2-dihydronaphthalene; (1R,2R)-3-[(1,2-Dihydro-2-hydroxy-1-naphthalenyl)thio]-2-oxopropanoic acid; 1-Nitronaphthalene-5,6-oxide; 1-Nitro-5,6-dihydroxy-dihydronaphthalene; 1-Nitronaphthalene-7,8-oxide; 1-Nitro-7-hydroxy-8-glutathionyl-7,8-dihydronaphthalene; 1-Nitro-7-glutathionyl-8-hydroxy-7,8-dihydronaphthalene; 1-Nitro-5-hydroxy-6-glutathionyl-5,6-dihydronaphthalene; 1-Nitro-5-glutathionyl-6-hydroxy-5,6-dihydronaphthalene; Bromobenzene-3,4-oxide; Bromobenzene-2,3-oxide; 2-Bromophenol; Bromobenzene-2,3-dihydrodiol; 4-Bromocatechol; Bromobenzene-3,4-dihydrodiol; 4-Bromophenol-2,3-epoxide; 4-Bromo-3,5-cyclohexadiene-1,2-dione; 3,4-Dihydro-3-hydroxy-4-S-glutathionyl bromobenzene; 2,3-Dihydro-2-S-glutathionyl-3-hydroxy bromobenzene; Benzo[a]pyrene-9,10-oxide; Benzo[a]pyrene-7,8-oxide; Benzo[a]pyrene-4,5-oxide; Benzo[a]pyrene-7,8-dihydrodiol; Benzo[a]pyrene-7,8-dihydrodiol-9,10-oxide; 9-Hydroxybenzo[a]pyrene-4,5-oxide; 4,5-Dihydro-4-hydroxy-5-S-glutathionyl-benzo[a]pyrene; 7,8-Dihydro-7-hydroxy-8-S-glutathionyl-benzo[a]pyrene; 1,1-Dichloroethylene epoxide; 2,2-Dichloroacetaldehyde; Chloroacetyl chloride; 2,2-Dichloro-1,1-ethanediol; S-(2,2-Dichloro-1-hydroxy)ethyl glutathione; 2-S-Glutathionyl acetate; 2-(S-Glutathionyl)acetyl glutathione; S-(2-Chloroacetyl)glutathione; 2-(S-Glutathionyl)acetyl chloride; Chloral; Dichloroacetyl chloride; S-(1,2-Dichlorovinyl)glutathione; Trichloroethanol glucuronide; 2-Bromoacetaldehyde; S-(Formylmethyl)glutathione; Thiodiacetic acid; Thiodiacetic acid sulfoxide; Glutathione episulfonium ion; S-(2-Hydroxyethyl)glutathione; S-(2-Hydroxyethyl)-N-acetyl-L-cysteine; S-[2-(N7-Guanyl)ethyl]-N-acetyl-L-cysteine; 4-(N-Nitrosomethylamino)-1-(3-pyridyl)-1-butanone; Aflatoxin M1; 7,12-Dimethylbenz[a]anthracene; 1a,11b-Dihydro-4,9-dimethylbenz[a]anthra[3,4-b]oxirene; trans-3,4-Dihydro-3,4-dihydroxy-7,12-dimethylbenz[a]anthracene; (1aalpha,2beta,3alpha,11calpha)-1a,2,3,11c-Tetrahydro-6,11-dimethylbenzo[6,7]phenanthro[3,4-b]oxirene-2,3-diol; 7-Hydroxymethyl-12-methylbenz[a]anthracene; 7-Hydroxymethyl-12-methylbenz[a]anthracene sulfate; 4-[(Hydroxymethyl)nitrosoamino]-1-(3-pyridinyl)-1-butanone; 4-(Nitrosoamino)-1-(3-pyridinyl)-1-butanone; 4-Hydroxy-1-(3-pyridinyl)-1-butanone; 4-Hydroxy-4-(methylnitrosoamino)-1-(3-pyridinyl)-1-butanone; 4-Oxo-1-(3-pyridyl)-1-butanone; N-Nitrosomethanamine; 3-Succinoylpyridine; 4-(Methylnitrosamino)-1-(3-pyridyl)-1-butanol; 1-(Methylnitrosoamino)-4-(3-pyridinyl)-1,4-butanediol; 5-(3-Pyridyl)-2-hydroxytetrahydrofuran; gamma-Hydroxy-3-pyridinebutanoate; alpha-[3-[(Hydroxymethyl)nitrosoamino]propyl]-3-pyridinemethanol; alpha-[3-(Nitrosoamino)propyl]-3-pyridinemethanol; 1-(3-Pyridinyl)-1,4-butanediol; Aflatoxin Q1; Aflatoxin B1-exo-8,9-epoxide; Aflatoxin B1 diol; Aflatoxin B1 dialdehyde; 6-[2,3-Dihydroxy-1-(hydroxymethyl)propyl]-1,2-dihydro-7-hydroxy-9-methoxy-cyclopenta[c][1]benzopyran-3,4-dione; 1,2,3,4-Tetrahydro-alpha,7-dihydroxy-beta-(hydroxymethyl)-9-methoxy-3,4-dioxocyclopenta[c][1]benzopyran-6-propanal; alpha-(1,2-Dihydroxyethyl)-1,2,3,4-tetrahydro-7-hydroxy-9-methoxy-3,4-dioxocyclopenta[c][1]benzopyran-6-acetaldehyde; Aflatoxin-M1-8,9-epoxide; Aflatoxin B1-endo-8,9-epoxide; 4-(Methylnitrosamino)-1-(1-oxido-3-pyridinyl)-1-butanone; 4-(Methylnitrosamino)-1-(3-pyridyl-N-oxide)-1-butanol; 7,12-Dimethylbenz[a]anthracene 5,6-oxide; 4-(Methylnitrosamino)-1-(3-pyridyl)-1-butanol glucuronide; NNAL-N-glucuronide; trans-5,6-Dihydro-5,6-dihydroxy-7,12-dimethylbenz[a]anthracene

This pathway is Metabolism of xenobiotics by cytochrome P450 - Diuraphis noxia (Russian wheat aphid).
KEGG pathway dnx00980
Class: Metabolism > Xenobiotics biodegradation and metabolism
